A KEGG organism pathway
Organism: Peribacillus simplex (Prokaryotes > Bacteria > Bacilli > Peribacillus)
Derived from the reference map by orthology, which does not show that the pathway is active here.

Interactions and regulation (reference wiring, genes placed by orthology)
- Key: -> activation, -| inhibition, => induced expression, =| repressed expression, --- binding, -+- dissociation, ..> indirect effect, -/- lost interaction, ... state change.
- Oxygen -> UP17_24720 [ciaH]/UP17_12390 [ciaH]
- UP17_24720 [ciaH]/UP17_12390 [ciaH] -> UP17_24725 [ciaR] (phosphorylation)
- UP17_22140 [luxS] is linked to R-THMF (relation type not given)
- UP17_24290 [spo0F] -> UP17_16045 [spo0A] (phosphorylation)
- UP17_17510 [spo0B] -> UP17_16045 [spo0A] (phosphorylation)
- UP17_08500 [nisK] -> UP17_08495 [nisR] (phosphorylation)
- UP17_08495 [nisR] => UP17_22065 [nisP]; UP17_08500 [nisK]; UP17_08495 [nisR]

Genes
- UP17_22140: S-ribosylhomocysteinase [K07173; EC 4.4.1.21]
- UP17_08360: RNA-binding protein Hfq [K03666]
- UP17_21130: LuxE family acyl-protein synthetase [K06046; EC 6.2.1.19]
- UP17_07005: anthranilate synthase subunit I [K01657; EC 4.1.3.27]
- UP17_07010: hypothetical protein [K01658; EC 4.1.3.27]
- UP17_10295: ABC transporter substrate-binding protein [K02055]
- UP17_12075: ABC transporter substrate-binding protein [K02055]
- UP17_10310: ABC transporter permease [K02053]
- UP17_12060: ABC transporter permease [K02053]
- UP17_10305: ABC transporter permease [K02054]
- UP17_12065: ABC transporter permease [K02054]
- UP17_10315: ABC transporter ATP-binding protein [K02052]
- UP17_12070: polyamine ABC transporter ATPase [K02052]
- UP17_20530: spermidine/putrescine ABC transporter ATP-binding protein [K02052]
- UP17_17315: ethanolamine utilization protein EutJ [K01999]
- UP17_17325: ethanolamine utilization protein EutJ [K01999]
- UP17_17310: ABC transporter permease [K01997]
- UP17_17305: ABC transporter [K01998]
- livG (UP17_17300): leucine/isoleucine/valine transporter ATP-binding subunit [K01995]
- UP17_17295: amino acid ABC transporter ATPase [K01996]
- UP17_10830: N-acyl homoserine lactonase [K13075; EC 3.1.1.81]
- UP17_03120: N-acyl homoserine lactonase [K13075; EC 3.1.1.81]
- UP17_17910: long-chain fatty acid--CoA ligase [K01897; EC 6.2.1.3]
- UP17_05650: long-chain fatty acid--CoA ligase [K01897; EC 6.2.1.3]
- UP17_10150: long-chain fatty acid--CoA ligase [K01897; EC 6.2.1.3]
- UP17_09185: Crp/Fnr family transcriptional regulator [K10914]
- UP17_09630: GTP cyclohydrolase [K01497; EC 3.5.4.25]
- UP17_22940: GTP cyclohydrolase [K01497; EC 3.5.4.25]
- UP17_22935: 5-amino-6-(5-phosphoribosylamino)uracil reductase [K11752; EC 3.5.4.26, 1.1.1.193]
- UP17_09180: membrane protein [K09936]
- UP17_09190: membrane protein [K09936]
- UP17_13200: membrane protein [K09936]
- UP17_10770: hypothetical protein [K07813]
- UP17_24720: histidine kinase [K14982; EC 2.7.13.3]
- UP17_12390: hypothetical protein [K14982; EC 2.7.13.3]
- UP17_24725: response regulator [K14983]
- UP17_13195: peptide-binding protein [K15580]
- UP17_13190: peptide ABC transporter permease [K15581]
- UP17_13185: diguanylate cyclase [K15582]
- UP17_13180: peptide ABC transporter ATP-binding protein [K15583]
- UP17_13175: peptide ABC transporter ATP-binding protein [K10823]
- UP17_23990: peptide ABC transporter substrate-binding protein [K02035]
- UP17_06520: ABC transporter substrate-binding protein [K02035]
- UP17_20615: ABC transporter substrate-binding protein [K02035]
- UP17_20630: ABC transporter substrate-binding protein [K02035]
- UP17_23985: peptide ABC transporter permease [K02033]
- UP17_06510: peptide ABC transporter permease [K02033]
- UP17_20640: peptide ABC transporter permease [K02033]
- UP17_23980: peptide ABC transporter permease [K02034]
- UP17_06515: peptide ABC transporter permease [K02034]
- UP17_20635: diguanylate cyclase [K02034]
- UP17_24000: peptide ABC transporter ATP-binding protein [K02031]
- UP17_06500: hypothetical protein [K02031]
- UP17_20645: peptide ABC transporter ATP-binding protein [K02031]
- UP17_20650: peptide ABC transporter ATP-binding protein [K02032]
- UP17_06505: peptide ABC transporter substrate-binding protein [K02032]
- UP17_23995: peptide ABC transporter ATPase [K02032]
- UP17_06555: OxaA-like protein precursor [K03217]
- UP17_25040: OxaA-like protein precursor [K03217]
- UP17_05680: transcriptional regulator [K02250]
- UP17_17395: preprotein translocase subunit SecD [K12257]
- UP17_00615: preprotein translocase subunit SecE [K03073]
- UP17_23440: preprotein translocase subunit SecG [K03075]
- UP17_00790: preprotein translocase subunit SecY [K03076]
- UP17_17420: preprotein translocase subunit YajC [K03210]
- UP17_23705: preprotein translocase subunit SecA [K03070; EC 7.4.2.8]
- secA (UP17_23910): preprotein translocase subunit SecA [K03070; EC 7.4.2.8]
- UP17_07625: cell division protein FtsY [K03110]
- UP17_07635: signal recognition particle [K03106; EC 3.6.5.4]
- UP17_23800: chemotaxis protein CheY [K07692]
- UP17_24290: chemotaxis protein CheY [K02490]
- UP17_17510: hypothetical protein [K06375; EC 2.7.-.-]
- UP17_16045: chemotaxis protein CheY [K07699]
- UP17_22065: peptidase [K20486; EC 3.4.21.-]
- UP17_08500: histidine kinase [K20487; EC 2.7.13.3]
- UP17_08495: chemotaxis protein CheY [K20488]

This pathway is Quorum sensing - Peribacillus simplex.
KEGG pathway bsj02024
Class: Cellular Processes > Cellular community - prokaryotes

Quorum sensing (QS) is a regulatory system that allows bacteria to share information about cell density and adjust gene expression accordingly. All QS bacteria produce and release chemical signal molecules called autoinducers (AIs) that increase in concentration as a function of cell density. The most commonly studied AIs belong to one of the following three categories: acylated homoserine lactones, also referred to as AI-1, used by Gram-negative bacteria; peptide signals, used by Gram-positive bacteria; and AI-2, used by both Gram-negative and Gram-positive bacteria. QS can be divided into at least 4 steps: production of AIs by the bacterial cell; release of AIs, either actively or passively, into the surrounding environment; recognition of AIs by specific receptors; and leading to changes in gene regulation once they exceed a threshold concentration. The processes controlled by QS include virulence, competence, conjugation, antibiotic production, motility, sporulation, and biofilm formation.
